# Protein homeostasis > proteolysis > metallopeptidase activities > FtsH endopeptidase activities

Organism: Chenopodium quinoa
Source: MapMan bin assignment (PLAZA 5.0)

Protein homeostasis > proteolysis > metallopeptidase activities > FtsH endopeptidase activities > FtsH mitochondrial protease complexes (8):
- LOC110729143 (ATP-dependent zinc metalloprotease FTSH 11, chloroplastic/mitochondrial-like)
- LOC110702659 (prohibitin-3, mitochondrial-like)
- LOC110728376 (ATP-dependent zinc metalloprotease FTSH 4, mitochondrial-like)
- AUR62019344
- LOC110688390 (ATP-dependent zinc metalloprotease FTSH 10, mitochondrial-like)
- LOC110688706 (prohibitin-3, mitochondrial-like)
- LOC110684028 (ATP-dependent zinc metalloprotease FTSH 10, mitochondrial-like)
- LOC110705430 (ATP-dependent zinc metalloprotease FTSH 4, mitochondrial-like)

Protein homeostasis > proteolysis > metallopeptidase activities > FtsH endopeptidase activities > FtsH plastidial protease complexes (8):
- AUR62004729
- AUR62020098
- AUR62024043
- AUR62037524
- AUR62040431
- LOC110688299 (ATP-dependent zinc metalloprotease FTSH 7, chloroplastic-like)
- LOC110699049 (ATP-dependent zinc metalloprotease FTSH, chloroplastic-like)
- LOC110711083 (ATP-dependent zinc metalloprotease FTSH, chloroplastic)

Identifier: 19.4.5.8
Parent bin: Protein homeostasis > proteolysis > metallopeptidase activities
Child terms with annotated genes: Protein homeostasis > proteolysis > metallopeptidase activities > FtsH endopeptidase activities > FtsH mitochondrial protease complexes (8); Protein homeostasis > proteolysis > metallopeptidase activities > FtsH endopeptidase activities > FtsH plastidial protease complexes (8)
